Pathway: Ascorbate and aldarate metabolism - Acidihalobacter prosperus
KEGG pathway aprs00053
Organism: Acidihalobacter prosperus (Prokaryotes > Bacteria > other Gammaproteobacteria > Acidihalobacter)
The steps and any description are KEGG's general ones. This genome's genes are matched to them by orthology.
Class: Metabolism > Carbohydrate metabolism

UDP-GlcA/GalA biosynthesis, UDP-Glc => UDP-GlcA => UDP-GalA (module M00999, complete in this genome):
1) UDP-glucose => UDP-glucuronate. UDP-glucose + H2O + 2 NAD+ <=> UDP-glucuronate + 2 NADH + 2 H+ (R00286, EC 1.1.1.22). Catalysed by UDPglucose 6-dehydrogenase: BI364_12765, BI364_06710, BI364_06720.
2) UDP-glucuronate <=> UDP-D-galacturonate (R01385, EC 5.1.3.6). Catalysed by UDP-glucuronate 4-epimerase: BI364_05325.

Modules complete in this genome:
  UDP-GlcA/GalA biosynthesis, UDP-Glc => UDP-GlcA => UDP-GalA (M00999)
